# Secondary metabolism > terpenoids > carotenoid biosynthesis > carotenes > lycopene beta cyclase (LCY-b)

Organism: Manihot esculenta
Source: MapMan bin assignment (MapMan store resource 540)

Genes assigned to this bin (2):
- LOC110626113 (capsanthin/capsorubin synthase, chromoplastic)
- LOC110623049 (lycopene beta cyclase, chloroplastic/chromoplastic)

Identifier: 9.1.6.1.6
Parent bin: Secondary metabolism > terpenoids > carotenoid biosynthesis > carotenes
